MapMan bin: Chromatin organisation > histone chaperone activities > HIRA histone chaperone complex > component UBN
Species: Oropetium thomaeum
Database: MapMan bin assignment (PLAZA 5.0)
Identifier: 12.2.3.2
Parent bin: Chromatin organisation > histone chaperone activities > HIRA histone chaperone complex

Genes assigned to this bin (1):
- Ot_Chr3_g13003
